MapMan bin: Vesicle trafficking > endocytic trafficking > ESCRT-mediated sorting > ESCRT-II complex > component VPS36
Species: Arabidopsis thaliana
Database: MapMan bin assignment (MapMan store resource 532)
Identifier: 22.3.1.2.3
Parent bin: Vesicle trafficking > endocytic trafficking > ESCRT-mediated sorting > ESCRT-II complex

Genes assigned to this bin (1):
- AT5G04920 (EAP30/Vps36 family protein)
